Organism: Spirodela polyrhiza
Source: MapMan bin assignment (MapMan store resource 545)

Genes assigned to this bin (1):
- spipo12g0062100

MapMan bin: Carbohydrate metabolism > nucleotide sugar biosynthesis > UDP-D-galacturonic acid biosynthesis > salvage biosynthesis > galacturonokinase
Identifier: 3.13.4.2.1
Parent bin: Carbohydrate metabolism > nucleotide sugar biosynthesis > UDP-D-galacturonic acid biosynthesis > salvage biosynthesis
